Organism: Triticum aestivum
Source: MapMan bin assignment (PLAZA 5.0)

Genes assigned to this bin (9):
LOC123098594, LOC123081930, LOC123084763, LOC123099923, LOC123094831, LOC100682403, LOC123136936, LOC123182362, LOC542824

MapMan bin: Nucleotide metabolism > pyrimidines > catabolism > alanine aminotransferase (PYD4)
Identifier: 6.2.4.6
Parent bin: Nucleotide metabolism > pyrimidines > catabolism
